Protein ubiquitination in Albugo candida

Class: Protein modification. Proteins placed by automatic annotation (unreviewed entries).

Other members. Genes: BN9_004310 (A0A024FZA0), BN9_009360 (A0A024G1F6), BN9_014180 (A0A024G1I2), BN9_013690 (A0A024G1Q1), BN9_017230 (A0A024G3R6), BN9_024760 (A0A024G4T9), BN9_024770 (A0A024G546), BN9_028840 (A0A024G5F6), BN9_041700 (A0A024G976), BN9_041690 (A0A024GA58), BN9_052730 (A0A024GC93), BN9_057200 (A0A024GDI4), BN9_057190 (A0A024GEI4), BN9_068000 (A0A024GGV2), BN9_077360 (A0A024GJ86), BN9_082380 (A0A024GK41), BN9_085560 (A0A024GLB1), BN9_082790 (A0A024GLQ3), BN9_085550 (A0A024GMH7), BN9_101620 (A0A024GQ09), BN9_130090 (A0A024GUU6)
